# Acarbose and validamycin biosynthesis - Pseudolysobacter antarcticus
KEGG pathway xbc00525
Organism: Pseudolysobacter antarcticus (Prokaryotes > Bacteria > other Gammaproteobacteria > Pseudolysobacter)
Genes are placed on KEGG's reference pathway by orthology. The organism may not use every step.
Only part of this genome's gene assignments is listed here.
Class: Metabolism > Biosynthesis of other secondary metabolites

## Reactions
  D-Glucose 1-phosphate => dTDP-glucose. dTTP + D-Glucose 1-phosphate <=> Diphosphate + dTDP-glucose (R02328, EC 2.7.7.24). Catalysed by glucose-1-phosphate thymidylyltransferase: rfbA (ELE36_04940).
  dTDP-glucose => dTDP-4-oxo-6-deoxy-D-glucose. dTDP-glucose <=> dTDP-4-oxo-6-deoxy-D-glucose + H2O (R06513, EC 4.2.1.46). Catalysed by dTDP-glucose 4,6-dehydratase: rfbB (ELE36_04935).
